# Phytohormone action > jasmonic acid > biosynthesis > 13-lipoxygenase (LOX)

Organism: Avicennia marina
Source: MapMan bin assignment (PLAZA 5.0)

Genes assigned to this bin (4):
MSTRG.18405, MSTRG.22544, MSTRG.520, MSTRG.7986

Identifier: 11.7.1.2
Parent bin: Phytohormone action > jasmonic acid > biosynthesis
